Vesicle trafficking > ER export trafficking > Coat protein II (COPII) coatomer machinery
Magnolia biondii, MapMan bin assignment (PLAZA 5.0)

Identifier: 22.1.1
Parent bin: Vesicle trafficking > ER export trafficking
Child terms with annotated genes: Vesicle trafficking > ER export trafficking > Coat protein II (COPII) coatomer machinery > coat protein complex (8); Vesicle trafficking > ER export trafficking > Coat protein II (COPII) coatomer machinery > coat protein recruiting (7)

Vesicle trafficking > ER export trafficking > Coat protein II (COPII) coatomer machinery > coat protein complex (8):
MBI04_g29830_MAGBIO, MBI11_g02058_MAGBIO, MBI11_g07398_MAGBIO, MBI13_g11939_MAGBIO, MBI13_g37855_MAGBIO, MBI13_g46473_MAGBIO, MBI17_g19522_MAGBIO, MBI19_g16674_MAGBIO

Vesicle trafficking > ER export trafficking > Coat protein II (COPII) coatomer machinery > coat protein recruiting (7):
- MBI04_g09503_MAGBIO
- MBI04_g46436_MAGBIO
- MBI07_g32656_MAGBIO
- MBI10_g34305_MAGBIO
- MBI16_g37742_MAGBIO
- MBI17_g34575_MAGBIO
- MBI19_g24820_MAGBIO
